Protoporphyrin-IX biosynthesis in Shinella fusca

Class: Porphyrin-containing compound metabolism. Proteins placed by automatic annotation (unreviewed entries).

Sub-pathway: 5-aminolevulinate from glycine
Step 1 of 1: 5-aminolevulinate synthase (EC 2.3.1.37). Genes: HNQ66_003886 (A0A7W7YY70)
  succinyl-CoA + glycine + H(+) = 5-aminolevulinate + CO2 + CoA [RHEA:12921]

Sub-pathway: coproporphyrinogen-III from 5-aminolevulinate
Step 1 of 4: porphobilinogen synthase (EC 4.2.1.24). Genes: HNQ66_002626 (A0A7W7YVX8)
  2 5-aminolevulinate = porphobilinogen + 2 H2O + H(+) [RHEA:24064]
Step 2 of 4: hydroxymethylbilane synthase (EC 2.5.1.61). Genes: hemC (HNQ66_004196, A0A7W7YYM4)
  4 porphobilinogen + H2O = hydroxymethylbilane + 4 NH4(+) [RHEA:13185]
Step 4 of 4: uroporphyrinogen decarboxylase (EC 4.1.1.37). Genes: hemE (HNQ66_003710, A0A7W7YXW7)
  uroporphyrinogen III + 4 H(+) = coproporphyrinogen III + 4 CO2 [RHEA:19865]

Sub-pathway: protoporphyrinogen-IX from coproporphyrinogen-III (AdoMet route)
Step 1 of 1: coproporphyrinogen dehydrogenase (EC 1.3.98.3). Genes: HNQ66_000119 (A0A7W7YQY8), HNQ66_003361 (A0A7W7YX62)
  coproporphyrinogen III + 2 S-adenosyl-L-methionine = protoporphyrinogen IX + 2 5'-deoxyadenosine + 2 L-methionine + 2 CO2 [RHEA:15425]

Sub-pathway: protoporphyrinogen-IX from coproporphyrinogen-III (O2 route)
Step 1 of 1: coproporphyrinogen oxidase (EC 1.3.3.3). Genes: hemF (HNQ66_001919, A0A7W7YUG9)
  coproporphyrinogen III + O2 + 2 H(+) = protoporphyrinogen IX + 2 CO2 + 2 H2O [RHEA:18257]

Sub-pathway: protoporphyrin-IX from protoporphyrinogen-IX
Step 1 of 1. Genes: HNQ66_003711 (A0A7W7YXR2)
  protoporphyrinogen IX + 3 A = protoporphyrin IX + 3 AH2 [RHEA:62000]
